Organism: Domibacillus epiphyticus. Proteins placed by automatic annotation (unreviewed entries).

Sub-pathway: phosphatidylglycerol from CDP-diacylglycerol
Step 1 of 2: CDP-diacylglycerol--glycerol-3-phosphate 1-phosphatidyltransferase (EC 2.7.8.5). Genes: BTO28_01015 (A0A1V2ACT1)
  a CDP-1,2-diacyl-sn-glycerol + sn-glycerol 3-phosphate = a 1,2-diacyl-sn-glycero-3-phospho-(1'-sn-glycero-3'-phosphate) + CMP + H(+) [RHEA:12593]

Pathway: phosphatidylglycerol biosynthesis (phospholipid metabolism) in Domibacillus epiphyticus.
